A KEGG organism pathway
Organism: Rhinolophus hipposideros (lesser horseshoe bat) (Eukaryotes > Animals > Mammals > Chiroptera)
Derived from the reference map by orthology, which does not show that the pathway is active here.
Only part of this genome's gene assignments is listed here.

Interactions and regulation (reference wiring, genes placed by orthology)
Key: -> activation, -| inhibition, => induced expression, =| repressed expression, --- binding, -+- dissociation, ..> indirect effect, -/- lost interaction, ... state change.
Serotonin -> HTR2A/HTR2B
HTR2A/HTR2B -> LOC308504853
LOC308504853 -> PLCB4 group (PLCB4, PLCB1, PLCB2, PLCB3)
PLCB4 group -> D-myo-Inositol 1,4,5-trisphosphate
D-myo-Inositol 1,4,5-trisphosphate -> ITPR1/ITPR2
Serotonin -> HTR3B/HTR3A/LOC308508304; HTR6; HTR1B group (HTR1B, HTR1E, HTR1A, HTR1D, HTR1F); HTR5A/LOC308498843
HTR2A/HTR2B -> CACNA1C/CACNA1D/CACNA1S
LOC308504853 -> PLA2G4A group (PLA2G4A, PLA2G4F, PLA2G4E, PLA2G4D)
HTR5A/LOC308498843 -> GNB5 group (GNB5, GNG11, GNG12, GNG14, LOC308488620, LOC308506220, LOC308507206)
GNB5 group -> PLCB4 group; KCNJ5
GNB5 group -| CACNA1B; ADCY5
HTR1B group -> GNB5 group
HTR6 -> LOC308490892/LOC308490893
LOC308490892/LOC308490893 -> ADCY5
Diacylglycerol -> PRKCA/PRKCB/PRKCG
Calcium cation -> PRKCA/PRKCB/PRKCG
PTGS1/PTGS2 -| ADCY5 (indirect effect)
PRKCA/PRKCB/PRKCG -| CASP3/LOC308497428
Calcium cation -> NRAS; DUSP1 (indirect effect)
DUSP1 -| MAPK1/MAPK3 (dephosphorylation)
MAPK1/MAPK3 -> PRKCA/PRKCB/PRKCG
NRAS -> ARAF/RAF1
RAPGEF3 -> 3',5'-Cyclic AMP
3',5'-Cyclic AMP -> PRKACB/PRKACA

Genes
ALOX15 (308488732): arachidonate 15-lipoxygenase [K00460; EC 1.13.11.33]
ALOX5 (308508264): arachidonate 5-lipoxygenase [K00461; EC 1.13.11.34]
PTGS1 (308504915): prostaglandin-endoperoxide synthase 1 [K00509; EC 1.14.99.1]
CASP3 (308496667): caspase 3 [K02187; EC 3.4.22.56]
LOC308497428 (308497428): caspase 3 [K02187; EC 3.4.22.56]
PRKCA (308488212): classical protein kinase C alpha type [K02677; EC 2.7.11.13]
HTR1B (308492252): 5-hydroxytryptamine receptor 1 [K04153]
HTR1E (308492464): 5-hydroxytryptamine receptor 1 [K04153]
HTR1A (308499794): 5-hydroxytryptamine receptor 1 [K04153]
HTR1D (308500534): 5-hydroxytryptamine receptor 1 [K04153]
HTR1F (308508545): 5-hydroxytryptamine receptor 1 [K04153]
HTR2A (308496924): 5-hydroxytryptamine receptor 2 [K04157]
HTR2B (308498734): 5-hydroxytryptamine receptor 2 [K04157]
HTR5A (308493029): 5-hydroxytryptamine receptor 5 [K04161]
LOC308498843 (308498843): 5-hydroxytryptamine receptor 5 [K04161]
HTR6 (308500480): 5-hydroxytryptamine receptor 6 [K04162]
PRKACB (308500581): protein kinase A [K04345; EC 2.7.11.11]
PRKACA (308509116): protein kinase A [K04345; EC 2.7.11.11]
GNG12 (308500485): guanine nucleotide-binding protein G(I)/G(S)/G(O) subunit gamma-12 [K04347]
GNG14 (308509632): guanine nucleotide-binding protein G(I)/G(S)/G(O) subunit gamma-12 [K04347]
RAF1 (308507257): RAF proto-oncogene serine/threonine-protein kinase [K04366; EC 2.7.11.1]
MAPK1 (308492400): mitogen-activated protein kinase 1/3 [K04371; EC 2.7.11.24]
MAPK3 (308493891): mitogen-activated protein kinase 1/3 [K04371; EC 2.7.11.24]
GNB5 (308497782): guanine nucleotide-binding protein subunit beta-5 [K04539]
LOC308488620 (308488620): guanine nucleotide-binding protein G(I)/G(S)/G(O) subunit gamma-5 [K04542]
LOC308506220 (308506220): guanine nucleotide-binding protein G(I)/G(S)/G(O) subunit gamma-5 [K04542]
LOC308507206 (308507206): guanine nucleotide-binding protein G(I)/G(S)/G(O) subunit gamma-5 [K04542]
GNG11 (308510369): guanine nucleotide-binding protein G(I)/G(S)/G(O) subunit gamma-11 [K04546]
LOC308490892 (308490892): guanine nucleotide-binding protein G(s) subunit alpha [K04632]
LOC308490893 (308490893): guanine nucleotide-binding protein G(s) subunit alpha [K04632]
LOC308504853 (308504853): guanine nucleotide-binding protein G(q) subunit alpha [K04634]
HTR3B (308503467): 5-hydroxytryptamine receptor 3 [K04819]
HTR3A (308503520): 5-hydroxytryptamine receptor 3 [K04819]
LOC308508304 (308508304): 5-hydroxytryptamine receptor 3 [K04819]
CACNA1B (308505333): voltage-dependent calcium channel N type alpha-1B [K04849]
CACNA1C (308501977): voltage-dependent calcium channel L type alpha-1C [K04850]
CACNA1D (308507715): voltage-dependent calcium channel L type alpha-1D [K04851]
CACNA1S (308493141): voltage-dependent calcium channel L type alpha-1S [K04857]
KCND2 (308493061): potassium voltage-gated channel Shal-related subfamily D member 2 [K04892]
ITPR1 (308507051): inositol 1,4,5-triphosphate receptor type 1 [K04958]
ITPR2 (308502751): inositol 1,4,5-triphosphate receptor type 2 [K04959]
KCNJ5 (308492719): potassium inwardly-rectifying channel subfamily J member 5 [K04999]
GABRB2 (308491912): gamma-aminobutyric acid receptor subunit beta [K05181]
GABRB3 (308494027): gamma-aminobutyric acid receptor subunit beta [K05181]
GABRB1 (308499373): gamma-aminobutyric acid receptor subunit beta [K05181]
PLCB4 (308490811): phosphatidylinositol phospholipase C, beta [K05858; EC 3.1.4.11]
PLCB1 (308491341): phosphatidylinositol phospholipase C, beta [K05858; EC 3.1.4.11]
PLCB2 (308497538): phosphatidylinositol phospholipase C, beta [K05858; EC 3.1.4.11]
PLCB3 (308504243): phosphatidylinositol phospholipase C, beta [K05858; EC 3.1.4.11]
LOC308508003 (308508003): cytochrome P450 family 2 subfamily C [K07413; EC 1.14.14.1]
LOC308508158 (308508158): cytochrome P450 family 2 subfamily C [K07413; EC 1.14.14.1]
CYP2J2 (308501318): cytochrome P450 family 2 subfamily J [K07418; EC 1.14.14.1, 1.14.14.73, 1.14.14.74, 1.14.14.75]
NRAS (308487838): GTPase NRas [K07828]
RAPGEF3 (308502497): Rap guanine nucleotide exchange factor 3 [K08014]
LOC308488444 (308488444): arachidonate 12-lipoxygenase (R-type) [K08021; EC 1.13.11.-]
ADCY5 (308487676): adenylate cyclase 5 [K08045; EC 4.6.1.1]
ARAF (308494660): A-Raf proto-oncogene serine/threonine-protein kinase [K08845; EC 2.7.11.1]
PTGS2 (308487573): prostaglandin-endoperoxide synthase 2 [K11987; EC 1.14.99.1]
PLA2G4A (308487767): cytosolic phospholipase A2 [K16342; EC 3.1.1.4]
PLA2G4F (308497563): cytosolic phospholipase A2 [K16342; EC 3.1.1.4]
PLA2G4E (308497718): cytosolic phospholipase A2 [K16342; EC 3.1.1.4]
PLA2G4D (308498174): cytosolic phospholipase A2 [K16342; EC 3.1.1.4]
PRKCB (308493456): classical protein kinase C beta type [K19662; EC 2.7.11.13]
PRKCG (308490169): classical protein kinase C gamma type [K19663; EC 2.7.11.13]
DUSP1 (308491638): dual specificity protein phosphatase 1 [K21278; EC 3.1.3.16, 3.1.3.48]

Name of this pathway: Serotonergic synapse - Rhinolophus hipposideros (lesser horseshoe bat)
KEGG pathway rhii04726
Class: Organismal Systems > Nervous system
